Organism: Glycomyces sambucus. Proteins placed by automatic annotation (unreviewed entries).

Sub-pathway: (R)-pantoate from 3-methyl-2-oxobutanoate
Step 1 of 2: 3-methyl-2-oxobutanoate hydroxymethyltransferase (EC 2.1.2.11). Genes: panB (SAMN05216298_3954, A0A1G9KAV6)
  (6R)-5,10-methylene-5,6,7,8-tetrahydrofolate + 3-methyl-2-oxobutanoate + H2O = 2-dehydropantoate + (6S)-5,6,7,8-tetrahydrofolate [RHEA:11824]
Step 2 of 2: 2-dehydropantoate 2-reductase (EC 1.1.1.169). Genes: SAMN05216298_0732 (A0A1G9D874)
  (R)-pantoate + NADP(+) = 2-dehydropantoate + NADPH + H(+) [RHEA:16233]

Sub-pathway: beta-alanine from L-aspartate
Step 1 of 1: aspartate 1-decarboxylase (EC 4.1.1.11). Genes: panD (SAMN05216298_4888, A0A1G9M7A6)
  L-aspartate + H(+) = beta-alanine + CO2 [RHEA:19497]

Sub-pathway: (R)-pantothenate from (R)-pantoate and beta-alanine
Step 1 of 1: pantoate--beta-alanine ligase (AMP-forming) (EC 6.3.2.1). Genes: panC (SAMN05216298_4887, A0A1G9M779)
  (R)-pantoate + beta-alanine + ATP = (R)-pantothenate + AMP + diphosphate + H(+) [RHEA:10912]

Pathway: (R)-pantothenate biosynthesis (cofactor biosynthesis) in Glycomyces sambucus.
